A KEGG organism pathway
Organism: Corynebacterium terpenotabidum (Prokaryotes > Bacteria > Actinomycetota > Corynebacterium)
Projected from a reference pathway through KEGG orthologs, so not all of it need apply to this organism.

Reactions:
* 3-Ketoglutaryl-[acp] methyl ester => 3-Hydroxyglutaryl-[acp] methyl ester. 3-Ketoglutaryl-[acp] methyl ester + NADPH + H+ <=> 3-Hydroxyglutaryl-[acp] methyl ester + NADP+ (R10116, EC 1.1.1.100). Catalysed by 3-oxoacyl-[acyl-carrier protein] reductase: A606_04010, fabG (A606_05005).
* 3-Ketopimeloyl-[acp] methyl ester => 3-Hydroxypimeloyl-[acp] methyl ester. 3-Ketopimeloyl-[acp] methyl ester + NADPH + H+ <=> 3-Hydroxypimeloyl-[acp] methyl ester + NADP+ (R10120, EC 1.1.1.100). Catalysed by 3-oxoacyl-[acyl-carrier protein] reductase: A606_04010, fabG.
* Dethiobiotin => Biotin. Dethiobiotin + Sulfur donor + 2 S-Adenosyl-L-methionine + 2 e- + 2 H+ <=> Biotin + 2 L-Methionine + 2 5'-Deoxyadenosine (R01078, EC 2.8.1.6). Catalysed by biotin synthase: A606_04290.
* Biotin => Biotinyl-5'-AMP. ATP + Biotin <=> Diphosphate + Biotinyl-5'-AMP (R01074, EC 6.3.4.15). Catalysed by BirA family transcriptional regulator, biotin operon repressor / biotin---[acetyl-CoA-carboxylase] ligase: A606_08880.
* Biotinyl-5'-AMP => Holo-[carboxylase]. Biotinyl-5'-AMP + Apo-[carboxylase] <=> AMP + Holo-[carboxylase] (R05145, EC 6.3.4.15). Catalysed by BirA family transcriptional regulator, biotin operon repressor / biotin---[acetyl-CoA-carboxylase] ligase: A606_08880.

The pathway described above: Biotin metabolism - Corynebacterium terpenotabidum
KEGG pathway cter00780
Class: Metabolism > Metabolism of cofactors and vitamins

Biotin (vitamin H or vitamin B7) is the essential cofactor of biotin-dependent carboxylases, such as pyruvate carboxylase and acetyl-CoA carboxylase. Mammals cannot synthesize biotin, while in bacteria, fungi, and plants it is synthesized from pimelate thioester through different pathways. In E. coli and many organisms, pimelate thioester is derived from malonyl-ACP. The pathway starts with the methylation to malonyl-ACP methyl ester, followed by the fatty acid chain elongation cycle to form pimeloyl-ACP methyl ester, which is then demethylated to form pimeloyl-ACP. Pimeloyl-ACP is converted to biotin through the final four steps in the biotin bicyclic ring assembly, which are conserved among biotin-producing organisms. In B. subtilis, biotin is derived from pimeloyl-ACP formed by oxidative cleavage of long-chain acyl-ACPs. Some bacteria synthesize biotin from pimeloyl-CoA derived from pimelate. Biotin is covalently attached to biotin-dependent carboxylase by biotin protein ligase, also known as holocarboxylase synthase in mammals, to form an active holocarboxylase. After degradation of the biotinylated carboxylase into biocytin, it is further degraded by biotinidase to release free biotin, which is recycled in holocarboxylase synthesis. Biotin is catabolized by beta-oxidation of the valeric acid side chain or oxidation of sulfur in the heterocyclic ring.
